7,8-dihydroneopterin triphosphate biosynthesis in Desulfovibrio legallii

Class: Cofactor biosynthesis. Proteins placed by automatic annotation (unreviewed entries).

Sub-pathway: 7,8-dihydroneopterin triphosphate from GTP
Step 1 of 1: GTP cyclohydrolase I (EC 3.5.4.16). Genes: folE2 (SAMN05192586_11645, A0A1G7PJS6), folE2 (EB812_03250, A0A6H3FDB0)
  GTP + H2O = 7,8-dihydroneopterin 3'-triphosphate + formate + H(+) [RHEA:17473]
